Organism: Thioalbus denitrificans. Proteins placed by automatic annotation (unreviewed entries).

Sub-pathway: L-homoserine from L-aspartate
Step 1 of 3: aspartate kinase (EC 2.7.2.4). Genes: DFQ59_1179 (A0A369BS69)
  L-aspartate + ATP = 4-phospho-L-aspartate + ADP [RHEA:23776]
Step 2 of 3: aspartate-semialdehyde dehydrogenase (EC 1.2.1.11). Genes: asd (DFQ59_102541, A0A369CF42)
  L-aspartate 4-semialdehyde + phosphate + NADP(+) = 4-phospho-L-aspartate + NADPH + H(+) [RHEA:24284]
Step 3 of 3: homoserine dehydrogenase (EC 1.1.1.3). Genes: DFQ59_10637 (A0A369C9J8)
  L-homoserine + NAD(+) = L-aspartate 4-semialdehyde + NADH + H(+) [RHEA:15757]

Sub-pathway: O-succinyl-L-homoserine from L-homoserine
Step 1 of 1: homoserine O-succinyltransferase (EC 2.3.1.46). Genes: metXS (DFQ59_105157, A0A369C9B9)
  L-homoserine + succinyl-CoA = O-succinyl-L-homoserine + CoA [RHEA:22008]

Sub-pathway: L-homocysteine from O-succinyl-L-homoserine
Step 1 of 1. Genes: metZ (DFQ59_102529, A0A369CE36)
  O-succinyl-L-homoserine + hydrogen sulfide = L-homocysteine + succinate [RHEA:27826]

Sub-pathway: L-methionine from L-homocysteine (MetH route)
Step 1 of 1: methionine synthase (EC 2.1.1.13). Genes: DFQ59_103108 (A0A369CH26)
  (6S)-5-methyl-5,6,7,8-tetrahydrofolate + L-homocysteine = (6S)-5,6,7,8-tetrahydrofolate + L-methionine [RHEA:11172]

Pathway: L-methionine biosynthesis via de novo pathway (amino-acid biosynthesis) in Thioalbus denitrificans.
